Coenzyme metabolism > iron-sulfur cluster assembly machinery > plastid-to-cytosol iron-sulfur cluster transfer
Selaginella moellendorffii, MapMan bin assignment (PLAZA 5.0)

Identifier: 7.11.4
Parent bin: Coenzyme metabolism > iron-sulfur cluster assembly machinery
Child terms with annotated genes: Coenzyme metabolism > iron-sulfur cluster assembly machinery > plastid-to-cytosol iron-sulfur cluster transfer > transfer factor (NEET) (1)

Coenzyme metabolism > iron-sulfur cluster assembly machinery > plastid-to-cytosol iron-sulfur cluster transfer > transfer factor (NEET) (1):
- SMO367G0606
